Organism: Allochromatium humboldtianum. Proteins placed by automatic annotation (unreviewed entries).

Sub-pathway: glycolate from 2-phosphoglycolate
Step 1 of 1: phosphoglycolate phosphatase (EC 3.1.3.18). Genes: HW932_10685 (A0A850REG7)
  2-phosphoglycolate + H2O = glycolate + phosphate [RHEA:14369]

Pathway: glycolate biosynthesis (organic acid metabolism) in Allochromatium humboldtianum.
